L-serine biosynthesis in Exophiala oligosperma

Class: Amino-acid biosynthesis. Proteins placed by automatic annotation (unreviewed entries).

Sub-pathway: L-serine from 3-phospho-D-glycerate
Step 1 of 3: phosphoglycerate dehydrogenase (EC 1.1.1.95); 2-oxoglutarate reductase (EC 1.1.1.399). Genes: PV06_02689 (A0A0D2DVF3)
  (2R)-3-phosphoglycerate + NAD(+) = 3-phosphooxypyruvate + NADH + H(+) [RHEA:12641]
  (R)-2-hydroxyglutarate + NAD(+) = 2-oxoglutarate + NADH + H(+) [RHEA:49612]
Step 2 of 3: phosphoserine transaminase (EC 2.6.1.52). Genes: PV06_00276 (A0A0D2DWY7)
  O-phospho-L-serine + 2-oxoglutarate = 3-phosphooxypyruvate + L-glutamate [RHEA:14329]
  4-(phosphooxy)-L-threonine + 2-oxoglutarate = (R)-3-hydroxy-2-oxo-4-phosphooxybutanoate + L-glutamate [RHEA:16573]

Not placed at a step:
Other members. Genes: PV06_09938 (A0A0D2D6I1)
